Organism: Cellulophaga lytica DSM 7489. Proteins placed by automatic annotation (unreviewed entries).

Sub-pathway: heme O from protoheme
Step 1 of 1: heme o synthase (EC 2.5.1.141). Genes: ctaB (Celly_1882, F0RCK8)
  heme b + (2E,6E)-farnesyl diphosphate + H2O = Fe(II)-heme o + diphosphate [RHEA:28070]

Pathway: heme O biosynthesis (porphyrin-containing compound metabolism) in Cellulophaga lytica DSM 7489.
